One subsystem of EMBL GEMs Mycobacterium kansasii ATCC 12478, a genome-scale metabolic model of Mycobacterium kansasii ATCC 12478: 25 reactions and 55 genes.
The model file names no subsystems; reactions are grouped by the subsystem or pathway that their identifiers have in BiGG, VMH, KEGG or MetaCyc, so a group may be only a fragment of its pathway.

1. Calcium transport via ABC system, EC 3.6.3.8
   ATP [cytosol] + H2O [cytosol] + Calcium [extracellular space] => ADP [cytosol] + Calcium [cytosol] + H+ [cytosol] + Phosphate [cytosol]
   Genes: MKAN_RS14565 [WP_023369192_1]

2. Cytochrome oxidase bd (ubiquinol-8: 2 protons)
   2 H+ [cytosol] + 0.5 O2 [cytosol] + Ubiquinol-8 [cytosol] => H2O [cytosol] + Ubiquinone-8 [cytosol] + 2 H+ [extracellular space]
   Genes: cydC [WP_023373664_1] and cydB [WP_023373668_1] and MKAN_RS26710 [WP_023373670_1] and WP_080674165.1

3. Glucose dehydrogenase (ubiquinone-8 as acceptor) (periplasm)
   Ubiquinone-8 [cytosol] + D-Glucose [periplasm] + H2O [periplasm] => Ubiquinol-8 [cytosol] + D-Gluconate [periplasm] + H+ [periplasm]
   Genes: MKAN_RS22440 [WP_042313921_1]

4. Hydrogenase (ubiquinone-8: 2 protons)
   2 H+ [cytosol] + H2 [cytosol] + Ubiquinone-8 [cytosol] => Ubiquinol-8 [cytosol] + 2 H+ [extracellular space]
   Genes: MKAN_RS23535 [WP_023372393_1] and MKAN_RS23540 [WP_023372394_1]

5. Hydrogenase (ubiquinone-8: 2 protons) (periplasm)
   2 H+ [cytosol] + H2 [cytosol] + Ubiquinone-8 [cytosol] => Ubiquinol-8 [cytosol] + 2 H+ [periplasm]
   Genes: MKAN_RS23535 [WP_023372393_1] and MKAN_RS23540 [WP_023372394_1]

6. Hydrogenase (Demethylmenaquinone-8: 2 protons), EC 1.18.99.1
   2-Demethylmenaquinone 8 [cytosol] + 2 H+ [cytosol] + H2 [cytosol] => 2-Demethylmenaquinol 8 [cytosol] + 2 H+ [extracellular space]
   Genes: MKAN_RS23535 [WP_023372393_1] and MKAN_RS23540 [WP_023372394_1]

7. Hydrogenase (Demethylmenaquinone-8: 2 protons) (periplasm), EC 1.18.99.1
   2-Demethylmenaquinone 8 [cytosol] + 2 H+ [cytosol] + H2 [cytosol] => 2-Demethylmenaquinol 8 [cytosol] + 2 H+ [periplasm]
   Genes: MKAN_RS23535 [WP_023372393_1] and MKAN_RS23540 [WP_023372394_1]

8. L-Lactate dehydrogenase (ubiquinone), EC 1.1.2.3
   L-Lactate + Ubiquinone-8 => Pyruvate + Ubiquinol-8  (cytosol)
   Genes: MKAN_RS00635 [WP_023364168_1] or MKAN_RS23210 [WP_023372324_1]

9. Pyruvate oxidase
   H2O + Pyruvate + Ubiquinone-8 => Acetate + CO2 + Ubiquinol-8  (cytosol)
   Genes: MKAN_RS01485 [WP_023364527_1]

10. NADH2r
   H+ + NADH + Ubiquinone => NAD+ + Ubiquinol  (cytosol)
   Genes: nuoK [WP_007168303_1] and nuoN [WP_023371897_1] and WP_023371898.1 and nuoL [WP_023371899_1] and WP_023371901.1 and nuoH [WP_023371902_1] and nuoF [WP_023371904_1] and nuoE [WP_023371905_1] and nuoD [WP_023371906_1] and MKAN_RS21195 [WP_023371907_1] and MKAN_RS21200 [WP_023371908_1] and MKAN_RS21205 [WP_023371909_1] and MKAN_RS22160 [WP_023372113_1] and WP_036391791.1

11. NADH dehydrogenase (ubiquinone-8 )
   H+ + NADH + Ubiquinone-8 => NAD+ + Ubiquinol-8  (cytosol)
   Genes: MKAN_RS00490 [WP_023364108_1] or MKAN_RS16920 [WP_023370172_1] or MKAN_RS00265 [WP_036394227_1] or (nuoK [WP_007168303_1] and nuoN [WP_023371897_1] and WP_023371898.1 and nuoL [WP_023371899_1] and WP_023371901.1 and nuoH [WP_023371902_1] and nuoF [WP_023371904_1] and nuoE [WP_023371905_1] and nuoD [WP_023371906_1] and MKAN_RS21195 [WP_023371907_1] and MKAN_RS21200 [WP_023371908_1] and MKAN_RS21205 [WP_023371909_1] and MKAN_RS22160 [WP_023372113_1] and WP_036391791.1)

12. NADH dehydrogenase (demethylmenaquinone-8 & 0 protons)
   2-Demethylmenaquinone 8 + H+ + NADH => 2-Demethylmenaquinol 8 + NAD+  (cytosol)
   Genes: MKAN_RS00490 [WP_023364108_1] or MKAN_RS16920 [WP_023370172_1] or (nuoK [WP_007168303_1] and nuoN [WP_023371897_1] and WP_023371898.1 and nuoL [WP_023371899_1] and WP_023371901.1 and nuoH [WP_023371902_1] and nuoF [WP_023371904_1] and nuoE [WP_023371905_1] and nuoD [WP_023371906_1] and MKAN_RS21195 [WP_023371907_1] and MKAN_RS21200 [WP_023371908_1] and MKAN_RS21205 [WP_023371909_1] and MKAN_RS22160 [WP_023372113_1] and WP_036391791.1)

13. NADPH Quinone Reductase (Ubiquinone-8)
   H+ + NADPH + Ubiquinone-8 => NADP+ + Ubiquinol-8  (cytosol)
   Genes: MKAN_RS25835 [WP_023373302_1]

14. NAD transhydrogenase, EC 1.6.1.3
   NAD+ + NADPH => NADH + NADP+  (cytosol)
   Genes: WP_023372593.1 or (MKAN_RS15365 [WP_023369530_1] and MKAN_RS15370 [WP_023369532_1] and MKAN_RS15375 [WP_023369535_1])

15. Nitrate reductase (Ubiquinol-8)
   2 H+ [cytosol] + Nitrate [cytosol] + Ubiquinol-8 [cytosol] => H2O [cytosol] + Nitrite [cytosol] + Ubiquinone-8 [cytosol] + 2 H+ [extracellular space]
   Genes: narH [WP_023366620_1] and MKAN_RS07020 [WP_023366622_1] and WP_036395319.1 and WP_042313404.1

16. Nitrite Reductase (NADH), EC 1.7.1.4
   5 H+ + 3 NADH + Nitrite => 2 H2O + 3 NAD+ + Ammonium  (cytosol)
   Genes: nirB [WP_023369814_1] and nirD [WP_023369816_1] and MKAN_RS03710 [WP_036393297_1]

17. QRr
   H+ + NADPH + Ubiquinone => NADP+ + Ubiquinol  (cytosol)
   Genes: WP_023368832.1

18. Thioredoxin reductase (NADPH), EC 1.8.1.9
   H+ + NADPH + Oxidized thioredoxin => NADP+ + Reduced thioredoxin  (cytosol)
   Genes: trxB [WP_023368988_1] or MKAN_RS25925 [WP_023373338_1] or trxA [WP_023373340_1] or MKAN_RS04475 [WP_036393047_1]

19. CYO1a
   2 H+ [cytosol] + 2 Ferricytochrome c [cytosol] + Ubiquinol [cytosol] => 2 H+ [extracellular space] + 2 Ferrocytochrome c C42H53FeN8O6S2 [cytosol] + Ubiquinone [cytosol]
   Genes: qcrC [WP_023364892_1] and qcrB [WP_023364896_1] and qcrA [WP_042313251_1]

20. CYO1b
   0.5 O2 + 2 Ferrocytochrome c C42H53FeN8O6S2 => H2O + 2 Ferricytochrome c  (cytosol)
   Genes: ctaE [WP_023364890_1] and ctaD [WP_036391883_1] and ctaC [WP_036393142_1] and WP_042313018.1

21. Hydrogenase (menaquinone8: 2 protons) (periplasm)
   2 H+ [cytosol] + H2 [cytosol] + Menaquinone 8 [cytosol] => Menaquinol 8 [cytosol] + 2 H+ [periplasm]
   Genes: MKAN_RS23535 [WP_023372393_1] and MKAN_RS23540 [WP_023372394_1]

22. Nitrate reductase (Menaquinol-8)
   2 H+ [cytosol] + Menaquinol 8 [cytosol] + Nitrate [cytosol] => H2O [cytosol] + Menaquinone 8 [cytosol] + Nitrite [cytosol] + 2 H+ [extracellular space]
   Genes: narH [WP_023366620_1] and MKAN_RS07020 [WP_023366622_1] and WP_036395319.1 and WP_042313404.1

23. L-Lactate dehydrogenase (menaquinone), EC 1.1.2.3
   L-Lactate + Menaquinone 8 => Menaquinol 8 + Pyruvate  (cytosol)
   Genes: MKAN_RS00635 [WP_023364168_1] or MKAN_RS23210 [WP_023372324_1]

24. NADH dehydrogenase (menaquinone-8 & 0 protons)
   H+ + Menaquinone 8 + NADH => Menaquinol 8 + NAD+  (cytosol)
   Genes: MKAN_RS00490 [WP_023364108_1] or MKAN_RS16920 [WP_023370172_1] or wrbA [WP_023372176_1] or (nuoK [WP_007168303_1] and nuoN [WP_023371897_1] and WP_023371898.1 and nuoL [WP_023371899_1] and WP_023371901.1 and nuoH [WP_023371902_1] and nuoF [WP_023371904_1] and nuoE [WP_023371905_1] and nuoD [WP_023371906_1] and MKAN_RS21195 [WP_023371907_1] and MKAN_RS21200 [WP_023371908_1] and MKAN_RS21205 [WP_023371909_1] and MKAN_RS22160 [WP_023372113_1] and WP_036391791.1)

25. NADPH Quinone Reductase (Menaquinone-8)
   H+ + Menaquinone 8 + NADPH => Menaquinol 8 + NADP+  (cytosol)
   Genes: wrbA [WP_023372176_1] or (MKAN_RS03500 [WP_023365186_1] and MKAN_RS21175 [WP_023371903_1])

Genes: MKAN_RS14565, qcrC, qcrB, qcrA, ctaE, ctaD, ctaC, WP_042313018.1, cydC, cydB, MKAN_RS26710, WP_080674165.1, MKAN_RS22440, MKAN_RS23535, MKAN_RS23540, MKAN_RS00635, MKAN_RS23210, MKAN_RS00490, MKAN_RS16920, wrbA, nuoK, nuoN, WP_023371898.1, nuoL, WP_023371901.1, nuoH, nuoF, nuoE, nuoD, MKAN_RS21195, MKAN_RS21200, MKAN_RS21205, MKAN_RS22160, WP_036391791.1, MKAN_RS00265, MKAN_RS25835, MKAN_RS03500, MKAN_RS21175, WP_023372593.1, MKAN_RS15365, MKAN_RS15370, MKAN_RS15375, narH, MKAN_RS07020, WP_036395319.1, WP_042313404.1, nirB, nirD, MKAN_RS03710, MKAN_RS01485, WP_023368832.1, trxB, MKAN_RS25925, trxA, MKAN_RS04475

Subsystem: Oxidative Phosphorylation